L-phenylalanine biosynthesis in Planococcus versutus

Class: Amino-acid biosynthesis. Proteins placed by automatic annotation (unreviewed entries).

Sub-pathway: phenylpyruvate from prephenate
Step 1 of 1: prephenate dehydratase (EC 4.2.1.51). Genes: pheA (I858_000855, A0A1B1RXG8)
  prephenate + H(+) = 3-phenylpyruvate + CO2 + H2O [RHEA:21648]
